Pathway: Biosynthesis of various plant secondary metabolites - Algibacter luteus
KEGG pathway alut00999
Organism: Algibacter luteus (Prokaryotes > Bacteria > Bacteroidota > Algibacter)
Projected from a reference pathway through KEGG orthologs, so not all of it need apply to this organism.
Only part of this genome's gene assignments is listed here.
Class: Metabolism > Biosynthesis of other secondary metabolites

## Reactions
- L-Methionine => S-Adenosyl-L-methionine. Orthophosphate + Diphosphate + S-Adenosyl-L-methionine <=> ATP + L-Methionine + H2O (R00177, EC 2.5.1.6). Catalysed by S-adenosylmethionine synthetase: metK (O5O44_15910).
- cis-beta-D-Glucosyl-2-hydroxycinnamate => cis-2-Hydroxycinnamate. cis-beta-D-Glucosyl-2-hydroxycinnamate + H2O <=> cis-2-Hydroxycinnamate + D-Glucose (R04998, EC 3.2.1.21). Catalysed by beta-glucosidase: O5O44_04855, O5O44_05010, O5O44_05020, bglX (O5O44_11210).
